One subsystem of Gut microbiome atlas model msp_0418, a genome-scale metabolic model of unclassified Gemmiger (metagenomic species pangenome msp_0418): 19 reactions.
The model file names no subsystems; reactions are grouped by the subsystem or pathway that their identifiers have in BiGG, VMH, KEGG or MetaCyc, so a group may be only a fragment of its pathway.

- ATP + L-Aspartate + H+ ⇌ ADP + 4-Phospho-L-aspartate in the cytosol. ATP:L-aspartate 4-phosphotransferase (EC 2.7.2.4), no gene assigned.
- NADP + Phosphate + L-Aspartate4-semialdehyde ⇌ NADPH + 4-Phospho-L-aspartate in the cytosol. L-Aspartate-4-semialdehyde:NADP+ oxidoreductase (phosphorylating) (EC 1.2.1.11), no gene assigned.
- H2O + O2 + Sarcosine → H2O2 + Glycine + Formaldehyde in the cytosol. Sarcosine:oxygen oxidoreductase (demethylating) (EC 1.5.3.1), no gene assigned.
- Glycine + Acetaldehyde → L-Threonine in the cytosol. L-Threonine acetaldehyde-lyase (EC 4.1.2.5), no gene assigned.
- L-Threonine → NH3 + 2-Oxobutyrate in the cytosol. L-threonine ammonia-lyase (EC 4.3.1.19), no gene assigned.
- H2O + Cystathionine ⇌ NH3 + L-Cysteine + 2-Oxobutyrate in the cytosol. L-Cystathionine Lysteine-lyase (deaminating) (EC 4.4.1.1), no gene assigned.
- H2O + Glycine + 5-10-Methylenetetrahydrofolate ⇌ L-Serine + Tetrahydrofolate in the cytosol. 5,10-Methylenetetrahydrofolate:glycine hydroxymethyltransferase (EC 2.1.2.1), no gene assigned.
- L-Serine → NH3 + Pyruvate in the cytosol. L-serine ammonia-lyase (EC 4.2.1.13, 4.3.1.15, 4.3.1.17, 4.3.1.19), no gene assigned.
- L-Serine + Indoleglycerol phosphate → H2O + L-Tryptophan + Glyceraldehyde3-phosphate in the cytosol. L-Serine hydro-lyase (adding indoleglycerol-phosphate) (EC 4.2.1.20), no gene assigned.
- Tetrahydrofolate + S-Aminomethyldihydrolipoylprotein ⇌ NH3 + 5-10-Methylenetetrahydrofolate + Dihydrolipolprotein in the cytosol. S-aminomethyldihydrolipoylprotein:(6S)-tetrahydrofolate (EC 2.1.2.10), no gene assigned.
- NAD + Dihydrolipolprotein ⇌ NADH + H+ + Lipoylprotein in the cytosol. dihydrolipoylprotein:NAD+ oxidoreductase (EC 1.8.1.4), no gene assigned.
- NADH + H+ + L-2-Amino-acetoacetate → NAD + L-Threonine in the cytosol. L-Threonine:NAD+ oxidoreductase (EC 1.1.1.103), no gene assigned.
- ATP + L-Homoserine → ADP + O-Phospho-L-homoserine in the cytosol. ATP:L-homoserine O-phosphotransferase (EC 2.7.1.39), no gene assigned.
- H2O + O-Phospho-L-homoserine → Phosphate + H+ + L-Threonine in the cytosol. O-Phospho-L-homoserine phospho-lyase (adding water) (EC 4.2.3.1, 4.2.99.2), no gene assigned.
- L-Allothreonine → Glycine + Acetaldehyde in the cytosol. L-Allothreonine acetaldehyde-lyase (EC 4.1.2.5), no gene assigned.
- NADH + H+ + 3-Phosphonooxypyruvate → NAD + 3-Phosphoglycerate in the cytosol. 3-Phospho-D-glycerate:NAD+ 2-oxidoreductase (EC 1.1.1.95), no gene assigned.
- 2-Oxoglutarate + phosphoserine ⇌ L-Glutamate + 3-Phosphonooxypyruvate in the cytosol. 3-Phosphoserine:2-oxoglutarate aminotransferase (EC 2.6.1.52), no gene assigned.
- L-Glutamate + L-Aspartate4-semialdehyde ⇌ 2-Oxoglutarate + L-2,4-Diaminobutyrate in the cytosol. L-2,4-diaminobutyrate:2-oxoglutarate 4-aminotransferase (EC 2.6.1.76), no gene assigned.
- H+ + L-2,4-Diaminobutyrate → CO2 + 1,3-Propanediamine in the cytosol. L-2,4-diaminobutanoate carboxy-lyase (EC 4.1.1.86), no gene assigned.

Subsystem: Glycine, serine and threonine metabolism